Nitrate reduction (assimilation) in Caballeronia novacaledonica

Class: Nitrogen metabolism. Proteins placed by automatic annotation (unreviewed entries).

Other members. Genes: NOV72_00347 (A0A2U3HZ20)
